Organism: Triticum aestivum
Source: PlantRegMap (part 1 of 2)

Genes with the motif in their promoter (1723):
TRAES3BF136600090CFD_g, Traes_4BS_3DB087DC8, Traes_4BL_D08D5FFB5, Traes_5BL_8F67396AE, Traes_1BS_C1A5A4E0A, Traes_2DL_00F25E85E, TRAES3BF002300110CFD_g, Traes_6DL_6F1BAED7F, TRAES3BF093200090CFD_g, TRAES3BF020500020CFD_g, Traes_2DL_89802ADF6, Traes_7DS_2BAD5E726, Traes_1AL_F33489A57, Traes_1DS_47E2D90AC1, Traes_2BS_075F12813, EPlTAEG00000007391, Traes_6DS_2B6F86A1B, Traes_3DS_2C3897397, Traes_7DS_7B3EBF6F6, TRAES3BF091400330CFD_g, EPlTAEG00000005494, Traes_5DL_53DFA028D, Traes_2DS_469621C3E, Traes_5DL_7E2053226, Traes_7BS_600DF224D,
Traes_2BS_A307BC857, Traes_7DS_5BFEA6002, TRAES3BF051600120CFD_g, EPlTAEG00000003788, Traes_6AS_780A2A747, Traes_5BL_00A93C428, Traes_6AL_C4B4248AD, Traes_6DS_CA4B76463, Traes_6BS_AF2D31043, Traes_2AL_F8C79ABBD, Traes_1BL_32BFEE69D, Traes_4BL_905432683, Traes_7AL_017D12BD4, Traes_2AL_36868A902, Traes_2BL_93BE8D16F, Traes_4DL_06C6DB821, Traes_3AL_A06119E85, EPlTAEG00000003238, TRAES3BF137900060CFD_g, Traes_5DL_53C2BB8B9, Traes_5BL_3D3992D1F, Traes_7BL_B73B43D74, Traes_4BL_F786F50EB, Traes_2DL_50E23196A, Traes_2BL_FDF4F0BB3,
EPlTAEG00000000685, Traes_2AL_6AB869605, Traes_6BS_5275ED370, Traes_4BS_D4A43B609, Traes_2AS_ACFF3CB9F, Traes_3DL_6DC16F3C2, Traes_5AL_D29AB0CE9, Traes_3DL_CDF98F11F, EPlTAEG00000009687, Traes_1BL_BED7D477C, Traes_5AL_5710E25DF, TRAES3BF044500050CFD_g, Traes_5DL_092BC8C4E, Traes_2AS_92EF67251, Traes_4BS_AE037BE90, EPlTAEG00000002456, EPlTAEG00000008858, Traes_3B_B02212AFA, Traes_3B_687D4F0E7, Traes_4DL_B337DEEC7, Traes_5BL_6FBA7CC33, Traes_6BS_348308070, EPlTAEG00000007156, Traes_2BS_3CBB91D7A, Traes_5DL_E6020ED31,
Traes_1BS_E1C3BB5BA, Traes_4DS_5644BB36D, Traes_1AS_96F0745A2, Traes_2BS_A0152F1E1, Traes_3B_FF2905793, TRAES3BF010800010CFD_g, Traes_7AL_0E143E0C2, EPlTAEG00000006096, Traes_6DS_CA13407A0, Traes_6BS_4096A4D3A, Traes_4AS_2AEBB48FC, Traes_5DS_493945B9F, Traes_7AS_16B0954661, Traes_5BL_1DF722774, Traes_5DS_BEBF18ED8, Traes_2DS_8C092FE0A, Traes_5BS_CDB9545BD, Traes_5BL_A841A18B6, Traes_4AL_ECE6F050F, Traes_5DL_BFA40F938, Traes_7DL_8A9E7B85C, TRAES3BF064800130CFD_g, Traes_7AL_5D6B7BFCB, Traes_7BS_B7908599E, Traes_2AS_10BDD27F9,
Traes_2AS_C1C280E3E, Traes_7DS_AB84188F5, Traes_2AL_17516DAC5, Traes_6DS_E657068B0, TRAES3BF082600110CFD_g, TRAES3BF072400250CFD_g, Traes_2BS_2ECE9A912, Traes_5DL_69DE08EB5, Traes_6AL_23DD0D962, Traes_3DL_2B5E6DA86, Traes_7DS_0F7D18E5D, Traes_4BS_F1DDB0C41, Traes_1BS_A4FD92A761, Traes_5AS_7E7973534, Traes_7DS_1C05D9D5D, EPlTAEG00000006380, Traes_7BL_C35CD97E7, TRAES3BF076100010CFD_g, Traes_7BL_C06B5FF31, Traes_7BL_6E9F300D7, Traes_4DS_561918E1F1, Traes_2AS_18956EE53, Traes_5BL_1E14F92DE, Traes_4BL_5333F89C5, EPlTAEG00000004775,
Traes_5DL_AD12E6BC4, Traes_5DS_8FBAB5264, Traes_1AS_459048879, Traes_5BL_80841D5CB, Traes_4AL_616E2ACDE, Traes_6AL_2BD3C4987, EPlTAEG00000004708, Traes_1DL_12FDCE595, Traes_7AS_54E479076, Traes_7DL_814E59ACC, Traes_2AL_8EE7F34F6, Traes_1BL_88F8DE99B, Traes_2BL_4517FA500, Traes_1AL_DB08C809D, Traes_2BL_68C0997C0, Traes_3AS_76B13B518, TRAES3BF033500030CFD_g, Traes_5BS_CA4ED2F0A, Traes_6AS_82E71251F, Traes_4BS_A4C015264, Traes_2BL_A10C65FC7, TRAES3BF003300110CFD_g, Traes_5BL_5041B968E, Traes_7DL_5A10951AC, Traes_3DL_C49B55274,
Traes_4AL_13B109445, Traes_5DL_A3EBA2151, Traes_5BL_3AEFB28A5, EPlTAEG00000003482, Traes_2DS_43C0C8BBD, Traes_6AS_E5CB6941F, Traes_6DL_FAFA8413A, Traes_1BL_24647F684, Traes_1BS_B44ECE28C, Traes_5DL_35568A706, TRAES3BF031100030CFD_g, Traes_4BL_4E5E97E14, Traes_4DL_62077A769, Traes_3AL_3FD608E1A, EPlTAEG00000001376, Traes_7BL_B012744EB, Traes_5DL_131CA40DA, Traes_7BS_3638A080C, Traes_7AL_DB96A5939, Traes_2AS_8781C53B7, Traes_1BS_835A825DC, Traes_4AL_F3F9F451F, Traes_5BL_9D3756802, Traes_7BL_82544CA59, Traes_6AL_D23C0E929,
Traes_5BS_5B25D0BEB, Traes_5AS_92A2909AB, Traes_2BS_4AD0F6412, Traes_1BL_A1C56B355, Traes_6BS_BBD5CBCE8, Traes_4AS_75B74D224, Traes_7DS_15727C232, Traes_3AL_626D92DA0, Traes_5AL_000335ABC, Traes_2DL_4B466C656, Traes_2BL_295397D93, Traes_1BL_95982DC5A, Traes_5DL_9567C90D1, Traes_5BL_5B07CD108, Traes_5BL_CF6B4C6F9, TRAES3BF053100350CFD_g, Traes_2AL_97B92416F, TRAES3BF091400360CFD_g, Traes_1BS_C71876BCB, Traes_6BS_2BC39FC7B, Traes_1BL_26FE40F0E, Traes_5DL_62A4CE1CC, Traes_3AL_A2AABF131, Traes_2DS_18F0769F4, Traes_7AL_E348F691A,
Traes_2BL_96EB1E72B, Traes_3B_666EDE83A, TRAES3BF058900110CFD_g, TRAES3BF046300100CFD_g, Traes_2DL_53B3E855B, Traes_5DL_1DBDCFB87, TRAES3BF090100160CFD_g, Traes_4DL_E64030CDF, Traes_5BL_DE7A0672E, Traes_2AL_73B59F192, Traes_2DL_0D933D88B, Traes_5DL_3098148D3, Traes_1BL_D66BA864F, Traes_5BL_683438ECC, Traes_7BL_A00A9C1B3, Traes_2DL_D71EBCB9D, Traes_5AL_3EA8F4363, Traes_2AS_48FB6BF36, Traes_1BL_F36F48985, EPlTAEG00000001755, Traes_6DS_A7686975F, Traes_6AS_B5351634D1, TRAES3BF089600050CFD_g, Traes_2BL_6AF8F1F68, Traes_1DL_4B7506819,
Traes_2DL_BC053DFBB, Traes_7DL_0DE6FF343, Traes_3DL_3CD160C42, Traes_7BL_128D5054D, Traes_7DS_81C827CE6, Traes_6BL_AE30312EA, Traes_4BS_B43F7236C, Traes_2BL_7416019A4, Traes_4DS_2153F5325, Traes_3DL_E7E17D8A9, Traes_1AS_E5B39D122, Traes_4AS_2B4080604, Traes_2AS_F5C510040, Traes_4DL_2BAD5E726, Traes_5DS_D57971ADE, Traes_4BS_D21993D67, Traes_5BL_B098BF807, Traes_2BS_97934559D, Traes_5DL_C48A077A1, EPlTAEG00000007340, Traes_3B_50631A589, Traes_4AL_D373DA13E, Traes_1BS_2C98E723E, EPlTAEG00000004168, Traes_2AL_2A06BDCAF,
Traes_7DL_3111E3A31, EPlTAEG00000006781, Traes_4AL_9FCF82324, Traes_6BS_7EBEE9566, Traes_3DS_C4625EBCE, Traes_5BL_E4613CCD7, Traes_7DS_469ED3135, EPlTAEG00000003644, TRAES3BF058400080CFD_g, Traes_2AL_32BF1DEBC, Traes_2DS_8DBFD7D7F, Traes_4BL_C86BB7550, EPlTAEG00000008813, Traes_4AL_482DD0464, Traes_1BS_EA8691D57, Traes_4AL_AD83E82B6, Traes_5BL_C4CA0822B, EPlTAEG00000007793, Traes_6AS_5896DC565, Traes_7AS_DB184BBEA, Traes_5BL_46573BE8B, Traes_6DL_785C87B87, Traes_5BS_8AF467B8C, Traes_1DL_867246F64, Traes_7AS_F4286E9E7,
Traes_5DL_586C9942B, Traes_2DL_86B85F79E, Traes_6AL_BA6465E821, EPlTAEG00000003570, Traes_5DL_3AD4EB72F, TRAES3BF105800060CFD_g, Traes_6BL_634758C90, Traes_1BL_88AD78238, TRAES3BF026400040CFD_g, Traes_7BS_A92305295, EPlTAEG00000000839, EPlTAEG00000006039, Traes_2BL_69B1D7790, Traes_7DL_50ED7AFF4, Traes_6AS_1839515B3, Traes_2AL_2A39D7445, Traes_4DS_76E977C68, Traes_1BL_A37BF077A, Traes_2AL_AC43CCA08, Traes_2DL_6A802C84A, Traes_2BL_5DC21F3CD, Traes_6AS_3A822BC15, Traes_2BL_2AA3BBC9E, Traes_5AL_F1522B81F, EPlTAEG00000000894,
Traes_3AL_D3826E099, Traes_3DL_23437C2CC, Traes_4AL_7800B74E3, TRAES3BF057900090CFD_g, Traes_6BS_C44E33CC9, Traes_5AL_ACFA5E386, Traes_5DL_CDF98F11F, TRAES3BF093700100CFD_g, TRAES3BF024300100CFD_g, Traes_3B_52F31A4E4, Traes_3AL_995A39EF5, TRAES3BF090300030CFD_g, Traes_4AS_BE940C774, Traes_5DL_CDF98F11F1, Traes_3AS_4636ED845, Traes_7DS_AD7C53413, Traes_1BS_BEC0ABF3A, Traes_7DL_95B12DA9A, TRAES3BF006900080CFD_TG, Traes_2AL_57C9471E6, Traes_7DL_E24BA8956, Traes_1BL_24EDD4855, Traes_1DS_AEB0CD565, Traes_5DL_5C048C7F2, Traes_1BS_3168F4661,
Traes_5DS_50846FD0C, Traes_7DL_501D8E0AB, Traes_2BL_5B7C05A01, EPlTAEG00000003149, TRAES3BF105300010CFD_g, Traes_6BL_62CC48C2C, Traes_1AS_1F1C7CCF8, Traes_4AL_DB796F1F1, Traes_6AL_8EAF9EFE2, Traes_1BS_C362E6D6E, Traes_2BL_C88DA4122, Traes_2DS_D13570D0D, TRAES3BF089300080CFD_g, EPlTAEG00000007675, TRAES3BF002000020CFD_g, EPlTAEG00000005532, EPlTAEG00000009142, Traes_7AS_D56F0F9E5, Traes_2BL_D0C7517E1, Traes_7BL_AA6117DE9, Traes_4BL_29FC61126, TRAES3BF093700040CFD_g, Traes_4DS_477608CF9, Traes_5BS_360DD5644, Traes_3B_1FF54AB12,
Traes_3AS_7D4114DDC, Traes_4DS_4CF7C00FE, TRAES3BF083000270CFD_g, Traes_7DL_FE781AFA5, Traes_5BS_BA0EAE97A1, TRAES3BF078500020CFD_g, Traes_5BL_5AED7F9CC, Traes_3DL_568CB5E5D, Traes_7BL_9E0C07FA9, Traes_7AL_D4F3CA9A0, Traes_6BS_374FE2A8E, Traes_3AL_883B2E9AC, Traes_4DL_2C8040E15, Traes_7DL_A63D6D3E2, TRAES3BF111300010CFD_g, Traes_5BL_595463605, Traes_7AL_78100D515, Traes_5BL_9B20DC2C0, Traes_2AL_3FB8B316E, Traes_4BS_4957240F4, Traes_5AL_D137BC39D, Traes_5BS_AE79E175F, TRAES3BF042500010CFD_g, Traes_5BS_712780763, Traes_4DS_28FE68AB6,
Traes_1AL_4720305AC, Traes_7BL_BF777344B, Traes_5BL_1C0FFBD1D, Traes_5DL_B3D04CE3D, Traes_6BL_7BD68BAC2, Traes_4BL_09E3B1683, Traes_7DL_C8E2918AA, TRAES3BF006900030CFD_TG, TRAES3BF048200020CFD_g, Traes_6DS_51B66DB37, Traes_2BS_A4743A152, Traes_7BS_E7E18F6CC, Traes_2BL_28FA81451, Traes_2BL_CBDFC4AC1, Traes_5DL_BC24DCBD1, Traes_1BL_5BC43A438, EPlTAEG00000004348, Traes_4DS_982F0103E, TRAES3BF033000050CFD_g, TRAES3BF113200010CFD_TG, Traes_4BS_BA032E4A1, Traes_3AL_C730B82E4, Traes_6DL_E940A7985, Traes_1BL_E595222FC, Traes_4AL_0C8DFDE2B,
Traes_4BS_90B7D3855, Traes_6AS_F8D06BEC8, Traes_4AL_F2150FCDC, Traes_2BL_FE4AE6134, Traes_2AS_F25B2DA46, TRAES3BF053300030CFD_g, Traes_5AL_FB8A3A1BB, TRAES3BF019300120CFD_g, Traes_7DS_DAD0FE91A, Traes_2AL_2CA96E772, Traes_2BS_F44F5478A, Traes_6AS_67671689C, Traes_4DL_16EFFAA6E, Traes_2BL_0B6B429A5, Traes_3B_35BE8A7AE, Traes_5DS_90CB888B8, Traes_6AS_A144A66D1, Traes_1DS_EFCC1617E, Traes_2DS_7631E4FD0, Traes_5AL_91CC4D19C, Traes_2BS_447319360, Traes_6BS_8963A9CD0, Traes_2BS_C396FB9F0, Traes_2BS_CE3D56DEF, Traes_5AL_5A732E32F,
Traes_1DS_B42728A0A, Traes_4AL_77443F71A, Traes_2BL_E7EFD06D6, Traes_4BL_02F5D5850, TRAES3BF054900030CFD_g, Traes_5BL_BA3B53A1C, Traes_4BS_6A4AC84DB, Traes_3AL_9276C5465, Traes_6AL_F80E569D0, Traes_6DL_E3AEC5E67, Traes_5AL_7086034CB, TRAES3BF114500010CFD_g, Traes_2AL_1A8AA38A2, TRAES3BF037400040CFD_g, Traes_7AS_89D49F177, Traes_1DL_23506ECCE, TRAES3BF272100010CFD_g, Traes_5DS_5836B48BE, Traes_6DS_174B3738E, Traes_4AL_C0862001E, Traes_5AL_C0FF60C55, TRAES3BF024600070CFD_g, Traes_5BL_543FFDDA1, Traes_3DL_0BF080E4B, Traes_4AL_08821C580,
Traes_5BL_4DFC096CB, Traes_1DL_8ADE40972, Traes_7DS_427AD6E51, Traes_7BL_642EF0D85, Traes_1BL_D03AE33C1, Traes_4DS_34FA2B947, Traes_5BL_557E7700B, Traes_2BL_D195BD715, Traes_1AL_CDF98F11F1, EPlTAEG00000000573, TRAES3BF052700120CFD_g, Traes_5DL_207138DDB, Traes_4AL_03FA973CB, EPlTAEG00000001498, Traes_5BL_0C6735099, Traes_5BL_F18A6939E, Traes_3DL_B8184A00D, Traes_2BS_6FD615876, Traes_5BL_3892C17DC, Traes_1AL_1615ED0FA, Traes_2AS_E06ECD181, Traes_5DL_A7B727074, Traes_6BS_74171B18F, Traes_1AL_ABEA95ABE, Traes_4AL_F321E08EA,
Traes_4AL_BE80FCB64, Traes_2BL_0B80B3876, Traes_2AL_F90F36ABD, Traes_5BS_5B3B2C39A, Traes_5BL_6835E9416, EPlTAEG00000009123, Traes_6DL_30F715B53, Traes_5BS_DA5941467, Traes_5BL_F36388166, Traes_4AS_EE596A3D1, TRAES3BF006000010CFD_g, EPlTAEG00000004638, Traes_5BL_EF31B70B6, TRAES3BF041800020CFD_g, Traes_4AS_95C493717, Traes_5BL_F00EF60B1, Traes_5DL_17A1AF8CC, Traes_5BL_F573080E8, Traes_2BL_AE15E0609, Traes_5BL_4B68B4F48, Traes_5DS_97EFE4117, Traes_6DS_11E957F4D, Traes_1DS_CAFB99BE9, Traes_5DL_5CD52FFD5, Traes_3AL_9FC13B618,
TRAES3BF030500140CFD_g, Traes_7DL_494A7D0A8, Traes_2AS_0E71C03FD, Traes_5BS_5A46792BC, TRAES3BF276100070CFD_g, Traes_4AL_A710BA481, Traes_3AL_2B1F45813, Traes_1BS_9AA318EC6, TRAES3BF042200070CFD_g, TRAES3BF021600250CFD_g, Traes_6DL_D8C9E421C, Traes_6BS_8A8668300, Traes_5BL_C17FFBEB8, Traes_1AS_6AC8C20AE, Traes_5BL_D016E247A, Traes_6AS_62ECE5458, Traes_4BL_CE00D1520, Traes_2DS_39846F791, Traes_1BL_6C6AE4272, Traes_2DL_8E6F2EB56, Traes_5BL_F171D5279, Traes_5BL_0A654A16E, Traes_1DL_FA29790F31, Traes_2AL_894F080B5, Traes_4AS_48CB85C72,
Traes_2DL_8E6F2EB561, Traes_2BL_657D729B2, Traes_7DL_439F5CB72, Traes_2AS_D35789679, Traes_6AS_38199805A, Traes_2AS_E457DA21E, Traes_4BL_BE1977CA0, Traes_4AS_53B185E1A, Traes_1DS_4F51F6DFA, TRAES3BF039600030CFD_g, TRAES3BF139100040CFD_g, TRAES3BF021300040CFD_g, Traes_7DL_061995FCA, Traes_2BS_0AF3C934E, Traes_5AL_A3CF2AB1B, Traes_7DL_8AE9DEFCD, Traes_7AL_A15464459, Traes_5BS_EEE0BD0A3, Traes_6AS_E9BB4034A, Traes_1AL_E7144546E, Traes_4BS_92426F5BD, Traes_2AL_9BEBB1169, EPlTAEG00000003584, EPlTAEG00000004864, Traes_1BS_E05D6C92A1,
EPlTAEG00000000312, Traes_4AL_1C649DD2E, EPlTAEG00000005001, Traes_6DL_5F4133EF4, TRAES3BF101600050CFD_g, Traes_1BL_434A51D9D, Traes_4BL_25A23A7EC, Traes_4AL_4653F40EF, Traes_2AS_D32D110AF, Traes_2DS_970A1A8BC, Traes_1BL_CEC6E5B08, Traes_4BL_73A9D9B09, Traes_4AL_B9AC4BB96, Traes_6AL_983FFBDC8, Traes_3B_AD2CDC2DA, Traes_6DS_6FEF78A19, EPlTAEG00000003605, Traes_4AL_C038F5B80, Traes_7DS_F908E6155, TRAES3BF060200070CFD_g, EPlTAEG00000008156, Traes_2DL_247DDC7AE, Traes_3AS_48B8532F4, Traes_7DL_EA4E031BE, Traes_4BS_48B386606,
Traes_1DS_D462D6282, Traes_4DS_561918E1F, Traes_2BL_6F776BFA0, TRAES3BF060500390CFD_g, Traes_7AL_A28445E0B, Traes_7BL_C02A375C1, Traes_5DL_D3839C12F, Traes_5BL_18F56C243, Traes_5DL_0DA1FAFE8, Traes_4BL_EA4B13E3E, Traes_4AL_573E93FCC, TRAES3BF010200130CFD_g, Traes_6BL_4EF1540EC, Traes_4AL_4B9D56131, Traes_7DL_F1ABAE725, Traes_4BL_343676B9B, TRAES3BF082100110CFD_g, Traes_5AL_C012114D0, Traes_2BS_3D6E7A3E4, Traes_4DS_20639B2D8, Traes_2BL_F58ADB135, Traes_5BS_2A0BD72CE, Traes_4DL_4F6999EEB, Traes_2BL_A87D42F96, Traes_6BS_95B3E8266,
Traes_5AS_B50E1455E, Traes_5BS_1EF813E12, Traes_7DS_A8A081BE1, Traes_6BS_E84494038, Traes_2BS_CDF98F11F1, Traes_5AS_9C7C92E71, Traes_1AS_F94C0ABED, TRAES3BF078500130CFD_g, Traes_5BL_6E029E99B, Traes_6BS_57C707F5F, Traes_7DS_574964AFB, Traes_2BS_E67905E6E, Traes_2BS_5A45D68C2, Traes_6AS_6946ED6D0, Traes_7BL_AA6117DE91, TRAES3BF045500060CFD_g, Traes_2BL_5A956FC38, Traes_7DS_9EB6C3749, Traes_1BS_CE58290DD, Traes_4DL_47037A6CB, EPlTAEG00000005825, Traes_4DS_6C776B1FC, Traes_2DL_CB1F4FFA2, Traes_4AL_64ACD4217, Traes_5AS_3CAEBA9FD,
Traes_7DL_C5AF32E43, Traes_7DS_4E2B39290, Traes_2AL_5925A665E, Traes_7AL_97489B1F2, Traes_2AL_648A7C082, Traes_4DL_097863C94, Traes_7AL_F5A9079A0, Traes_7DL_ED348696E, Traes_2AL_563E4E901, TRAES3BF046100090CFD_g, TRAES3BF136600100CFD_g, Traes_5BL_B28DD0205, Traes_4DL_D59A14F51, Traes_4DL_B1CE68D39, Traes_2BS_8BFBAE495, Traes_1AL_D36224AD9, EPlTAEG00000000767, Traes_1BS_C9ABE2113, Traes_4BS_ED4399BF6, Traes_1DL_AF4C1F109, Traes_5DS_475C5EE7F, Traes_1AS_BEEC10025, Traes_4DL_233052C3B, Traes_1DS_345BE46D41, Traes_2DL_4CA9878D2,
Traes_7DL_241FE0237, EPlTAEG00000004457, Traes_5BS_48964519B, Traes_7AL_D93FEFFA4, Traes_4AL_42B8CC574, Traes_6DL_E04FF3886, Traes_2BL_3DE584535, Traes_7BL_D1BFE8DB4, Traes_4DS_887D3854D, Traes_3AL_C932A3F30, Traes_7DS_4A06318C2, EPlTAEG00000007734, Traes_4BL_15527602D, Traes_1AL_1EE297361, Traes_4AL_9C61A876C, Traes_3AS_42F2D9445, Traes_2AL_277FA4997, Traes_2AL_30844F674, Traes_6AL_75C0A8A03, Traes_2DL_C18BDC009, TRAES3BF056800040CFD_g, TRAES3BF039300150CFD_g, Traes_2BS_349AD37A3, TRAES3BF022400050CFD_g, Traes_7BS_8879067DE,
Traes_4BS_C0031D503, EPlTAEG00000003758, Traes_2DL_04A52849C, Traes_4AL_6A6B3238A, Traes_2BL_F043C0EE4, Traes_6DL_C44C0B6EF, TRAES3BF036000100CFD_g, Traes_7DL_80C87787A, Traes_5BL_4986C55FA, Traes_2BL_7C703AEB4, Traes_2AS_0085BE56F, Traes_7DL_0442F5433, Traes_4BL_EC97B7C69, Traes_2DL_647B61E84, Traes_4AL_1A8A51C25, Traes_5DL_5E42F5410, Traes_5DL_3675AE907, Traes_4AS_245D85DEA, Traes_4AL_9F373E931, Traes_1DS_39CEA76E5, Traes_7BL_F326A04E9, Traes_5DL_CD0F9AE04, Traes_5AL_92DEAA86D, Traes_4BS_4B1025766, Traes_6BS_F64F86707,
Traes_6AL_F264149FA, Traes_6DS_863EF220D, Traes_1AS_9A1861111, Traes_5AL_0F994E366, Traes_2DS_69E67704C, Traes_7DL_97E9B7A97, TRAES3BF171500020CFD_g, EPlTAEG00000001220, Traes_5DL_AD4335AE2, TRAES3BF039300060CFD_NCG, Traes_4AL_FF3DB34C1, Traes_5DL_95F4C47A7, Traes_1DL_EDA7A1267, Traes_2AL_CC3E5591E, Traes_3DL_AB5B0A0A4, Traes_2AL_3E68A11D9, Traes_4DL_A393B5955, EPlTAEG00000004019, Traes_7AL_4FE423017, Traes_3DS_04559BAAD, Traes_5DL_20774ADF2, Traes_4AL_258B6B91C, Traes_7BS_D03628A17, Traes_1DL_7F4438BF5, Traes_1AL_CDF98F11F2,
Traes_1BL_9B294204B, Traes_2BL_B67FC837C, Traes_2DL_489577E46, EPlTAEG00000006993, Traes_1BS_03C331F79, Traes_5DL_416D7E460, Traes_4BL_AC29E521A, TRAES3BF154700110CFD_g, Traes_5BL_12780666F, Traes_1AL_69CE050CD, Traes_1BL_A44464337, Traes_7DL_A8C4FFABB, Traes_7AL_71E2543AD, Traes_1DS_D807145E3, Traes_1AS_7CB2CE2FF, Traes_5BL_0FC14FBC5, TRAES3BF020200120CFD_g, Traes_4AL_8D6A610BE, Traes_6DL_6AA267E0C, Traes_2BL_65133073E, Traes_5BL_42354E8D4, Traes_4DS_897D0A9DB, Traes_4AL_993914C44, Traes_6AL_76FD43B75, EPlTAEG00000006503,
Traes_3AL_8B1E00248, Traes_4DL_9FBA93015, Traes_6DS_DD7B2465A, Traes_2AL_D57BC54C9, Traes_6DL_C0D623CEC, TRAES3BF061400070CFD_g, Traes_2AL_E3BA2ABE8, Traes_1DL_C5810B6E9, Traes_1BS_BA396392C, Traes_5DS_46237B176, Traes_5DL_3DB8EC672, Traes_2BS_CCB2591D9, Traes_5DL_D0E006EBD, Traes_1AS_B348717F1, Traes_5DL_306234946, Traes_4AL_8348120F3, Traes_2BS_7ACB8C8BD, Traes_7DL_1D6E41BCA, EPlTAEG00000002266, Traes_7AS_3F82E8FAB, Traes_7DL_578CF3F0D, Traes_2BL_5AE0316A8, TRAES3BF040300050CFD_g, Traes_2BS_8ECBAA413, Traes_1BS_3D04F8758,
Traes_6DS_016F70618, Traes_2DL_444AC51E1, Traes_2AL_605C25CDF, Traes_4AS_FBD1E9DE9, Traes_6DL_D81C0C09C, Traes_6BS_8E2A127CE, TRAES3BF073600010CFD_g, Traes_1AS_3CA8D36FB, Traes_5DL_C746E1CEC, Traes_6BL_3F2CEE590, Traes_3B_15174C05C, Traes_1AL_C7FD90C13, Traes_5DL_2D48BD7B0, Traes_4DS_60E7A8D88, Traes_5AL_7F5CF3156, Traes_7DL_67FF12B6A, Traes_7AL_873BB595B, Traes_4BL_CAE2B9155, Traes_6AS_D217A00D1, Traes_6AL_17CF7608B, Traes_4BS_DDB252BB5, Traes_7DL_6F9864181, Traes_6BL_9F15653EC, Traes_5DL_4FAF0F3C2, Traes_2AS_88D6A69DD,
Traes_5AS_A4771E6C3, Traes_6DS_0652B3295, EPlTAEG00000002319, EPlTAEG00000002134, Traes_1BL_6518E3320, Traes_4DL_1BF075711, Traes_4BS_15660A515, Traes_2DS_4EE13FA6A, Traes_5BL_717B3FD10, Traes_6BS_65484B795, Traes_7AS_CDF98F11F, Traes_1AS_2B0A91F0A, Traes_1DL_D11386E0E, TRAES3BF052200010CFD_g, Traes_5AL_EAEA6AFDB, Traes_2AL_89AA49A58, Traes_6AL_43E1105C6, Traes_4AL_B9AC4BB961, Traes_5BL_520DA61AD, Traes_6AS_BAB3B9D53, TRAES3BF115000160CFD_g, Traes_2DL_D5A9FAA5F, Traes_4BS_10BDD27F9, Traes_2AL_DFCA5917A, Traes_5BS_B3EA386B9,
Traes_2DS_62112BBEF, Traes_4DL_A6041E3DC, Traes_3DL_CA055EDBB, Traes_7DS_A24610F5A, Traes_2BS_5D862E40D, Traes_3DL_B1A834FE0, Traes_2AS_2F998802A, Traes_6DL_67BADA33D, TRAES3BF156400100CFD_g, Traes_3DS_98553B5F4, Traes_7DL_CE35802A0, Traes_2AL_E73F95980, Traes_2BS_93216D5CB, Traes_2AL_345BE46D4, Traes_1AL_8A029D0C4, Traes_5DS_4CC036F9C, Traes_6DL_2E798DCCC, Traes_2DL_6362CF52E, Traes_2BL_08EDF5C1B, Traes_6BL_CE61B9510, Traes_2DS_07BE619CA, Traes_1AS_5007D75E3, TRAES3BF105800100CFD_g, Traes_5BL_5B1DF3A03, Traes_5BS_284476236,
EPlTAEG00000002944, TRAES3BF092100080CFD_g, Traes_2AS_B6FDD5073, Traes_2DL_9E060D0BB, Traes_5DL_A98953CFA, EPlTAEG00000004320, Traes_6AS_DB7DB6941, TRAES3BF060500370CFD_g, Traes_2BS_A2CCC6F7E, Traes_1BS_22E395F75, Traes_4DL_EE377BC58, Traes_2BL_2FF046824, Traes_5DL_AB12BFD50, Traes_4BL_37D5C24DC, Traes_6AS_A3076D212, Traes_5DL_6AD14F6EF, EPlTAEG00000008773, TRAES3BF024600020CFD_g, Traes_1BS_F87AE2D70, Traes_5DL_E4F20CCBC, Traes_5AL_7A8E83F53, Traes_5DL_9138EEE14, Traes_5BS_DD9A575D2, Traes_5DL_92F6F4B82, Traes_2DL_37980130B

Regulon: Traes_2BS_DD07C2EE6 targets
